# STMN4
Organism: Homo sapiens
Evidence: text mining, prediction, high-throughput screens or automatic expansion of pathway diagrams; not curated as such by hand
Identifier: Q9H169
Protein name: Stathmin-4

Text-mined or predicted regulation:
- Transcription factors without a cited paper, each regulates transcription of STMN4: CEBPA, CTCF, EGR1, FOS, STAT1 [PAZAR, DoRothEA confidence D]